Organism: Pseudomonas mucidolens. Proteins placed by automatic annotation (unreviewed entries).

Sub-pathway: protein N(6)-(lipoyl)lysine from octanoyl-[acyl-carrier-protein]
Step 1 of 2: lipoyl(octanoyl) transferase (EC 2.3.1.181). Genes: lipB (SAMN05216202_5428, A0A1H2P359)
  octanoyl-[ACP] + L-lysyl-[protein] = N(6)-octanoyl-L-lysyl-[protein] + holo-[ACP] + H(+) [RHEA:17665]
Step 2 of 2: lipoyl synthase (EC 2.8.1.8). Genes: lipA (SAMN05216202_5429, A0A1H2P384)
  [[Fe-S] cluster scaffold protein carrying a second [4Fe-4S](2+) cluster] + N(6)-octanoyl-L-lysyl-[protein] + 2 oxidized [2Fe-2S]-[ferredoxin] + 2 S-adenosyl-L-methionine + 4 H(+) = [[Fe-S] cluster scaffold protein] + N(6)-[(R)-dihydrolipoyl]-L-lysyl-[protein] + 4 Fe(3+) + 2 hydrogen sulfide + 2 5'-deoxyadenosine + 2 L-methionine + 2 reduced [2Fe-2S]-[ferredoxin] [RHEA:16585]

Pathway: protein lipoylation via endogenous pathway (protein modification) in Pseudomonas mucidolens.
